# Coenzyme metabolism > tetrahydrofolate metabolism > tetrahydrofolate (THF) interconversions > 5,10-methylene-THF reductase

Organism: Asparagus officinalis
Source: MapMan bin assignment (PLAZA 5.0)

Genes assigned to this bin (1):
- evm.TU.AsparagusV1_08.3325.V1.1

Identifier: 7.5.7.4
Parent bin: Coenzyme metabolism > tetrahydrofolate metabolism > tetrahydrofolate (THF) interconversions
